Cell Envelope Biosynthesis in Spirosoma aerolatum KACC 17939
Subsystem of EMBL GEMs Spirosoma aerolatum KACC 17939, a genome-scale metabolic model of Spirosoma aerolatum KACC 17939. It holds 120 reactions and 56 genes.
The model file names no subsystems; reactions are grouped by the subsystem or pathway that their identifiers have in BiGG, VMH, KEGG or MetaCyc, so a group may be only a fragment of its pathway.

- Acetoacetyl-ACP + H+ + NADPH ⇌ (3R)-3-Hydroxyacyl-[acyl-carrier protein] + NADP+ in the cytosol. 3-oxoacyl-[acyl-carrier-protein] reductase (n-C4:0) (EC 1.1.1.100), encoded by WP_080054122.1 or WP_080057229.1 or WP_080057754.1.
- (3R)-3-Hydroxyacyl-[acyl-carrier protein] → But-2-enoyl-[acyl-carrier protein] + H2O in the cytosol. 3-hydroxyacyl-[acyl-carrier-protein] dehydratase (n-C4:0) (EC 4.2.1.58), encoded by WP_080053852.1.
- But-2-enoyl-[acyl-carrier protein] + H+ + NADH → Butyryl-ACP (n-C4:0ACP) + NAD+ in the cytosol. Enoyl-[acyl-carrier-protein] reductase (NADH) (n-C4:0) (EC 2.3.1.-), encoded by WP_080054266.1.
- Butyryl-ACP (n-C4:0ACP) + H+ + Malonyl-[acyl-carrier protein] → 3-Oxohexanoyl-[acyl-carrier protein] + Acyl carrier protein + CO2 in the cytosol. 3-oxoacyl-[acyl-carrier-protein] synthase (n-C6:0) (EC 2.3.1.86), encoded by WP_080053781.1 or WP_080053851.1 or WP_080054968.1 or WP_080059064.1 or WP_080059598.1.
- 3-Oxohexanoyl-[acyl-carrier protein] + H+ + NADPH ⇌ (R)-3-Hydroxyhexanoyl-[acyl-carrier protein] + NADP+ in the cytosol. 3-oxoacyl-[acyl-carrier-protein] reductase (n-C6:0) (EC 2.3.1.86), encoded by WP_080054122.1 or WP_080057229.1 or WP_080057754.1.
- (R)-3-Hydroxyhexanoyl-[acyl-carrier protein] → H2O + Trans-Hex-2-enoyl-[acyl-carrier protein] in the cytosol. 3-hydroxyacyl-[acyl-carrier-protein] dehydratase (n-C6:0) (EC 4.2.1.59), encoded by WP_080053852.1.
- H+ + NADH + Trans-Hex-2-enoyl-[acyl-carrier protein] → Hexanoyl-ACP (n-C6:0ACP) + NAD+ in the cytosol. Enoyl-[acyl-carrier-protein] reductase (NADH) (n-C6:0) (EC 2.3.1.-), encoded by WP_080054266.1.
- H+ + Hexanoyl-ACP (n-C6:0ACP) + Malonyl-[acyl-carrier protein] → 3-Oxooctanoyl-[acyl-carrier protein] + Acyl carrier protein + CO2 in the cytosol. 3-oxoacyl-[acyl-carrier-protein] synthase (n-C8:0) (EC 2.3.1.86), encoded by WP_080053781.1 or WP_080053851.1 or WP_080054968.1 or WP_080059064.1 or WP_080059598.1.
- 3-Oxooctanoyl-[acyl-carrier protein] + H+ + NADPH ⇌ (R)-3-Hydroxyoctanoyl-[acyl-carrier protein] + NADP+ in the cytosol. 3-oxoacyl-[acyl-carrier-protein] reductase (n-C8:0) (EC 2.3.1.86), encoded by WP_080054122.1 or WP_080057229.1 or WP_080057754.1.
- (R)-3-Hydroxyoctanoyl-[acyl-carrier protein] → H2O + Trans-Oct-2-enoyl-[acyl-carrier protein] in the cytosol. 3-hydroxyacyl-[acyl-carrier-protein] dehydratase (n-C8:0) (EC 4.2.1.59), encoded by WP_080053852.1.
- H+ + NADH + Trans-Oct-2-enoyl-[acyl-carrier protein] → NAD+ + Octanoyl-ACP (n-C8:0ACP) in the cytosol. Enoyl-[acyl-carrier-protein] reductase (NADH) (n-C8:0) (EC 2.3.1.-), encoded by WP_080054266.1.
- H+ + Malonyl-[acyl-carrier protein] + Octanoyl-ACP (n-C8:0ACP) → 3-Oxodecanoyl-[acyl-carrier protein] + Acyl carrier protein + CO2 in the cytosol. 3-oxoacyl-[acyl-carrier-protein] synthase (n-C10:0) (EC 2.3.1.86), encoded by WP_080053781.1 or WP_080053851.1 or WP_080054968.1 or WP_080059064.1 or WP_080059598.1.
- 3-Oxodecanoyl-[acyl-carrier protein] + H+ + NADPH ⇌ (R)-3-Hydroxydecanoyl-[acyl-carrier protein] + NADP+ in the cytosol. 3-oxoacyl-[acyl-carrier-protein] reductase (n-C10:0) (EC 2.3.1.86), encoded by WP_080054122.1 or WP_080057229.1 or WP_080057754.1.
- (R)-3-Hydroxydecanoyl-[acyl-carrier protein] → H2O + Trans-Dec-2-enoyl-[acyl-carrier protein] in the cytosol. 3-hydroxyacyl-[acyl-carrier-protein] dehydratase (n-C10:0) (EC 4.2.1.59), encoded by WP_080053852.1.
- H+ + NADH + Trans-Dec-2-enoyl-[acyl-carrier protein] → Decanoyl-ACP (n-C10:0ACP) + NAD+ in the cytosol. Enoyl-[acyl-carrier-protein] reductase (NADH) (n-C10:0) (EC 2.3.1.-), encoded by WP_080054266.1.
- Decanoyl-ACP (n-C10:0ACP) + H+ + Malonyl-[acyl-carrier protein] → 3-Oxododecanoyl-[acyl-carrier protein] + Acyl carrier protein + CO2 in the cytosol. 3-oxoacyl-[acyl-carrier-protein] synthase (n-C12:0) (EC 2.3.1.86), encoded by WP_080053781.1 or WP_080053851.1 or WP_080054968.1 or WP_080059064.1 or WP_080059598.1.
- 3-Oxododecanoyl-[acyl-carrier protein] + H+ + NADPH ⇌ (R)-3-Hydroxydodecanoyl-[acyl-carrier protein] + NADP+ in the cytosol. 3-oxoacyl-[acyl-carrier-protein] reductase (n-C12:0) (EC 2.3.1.86), encoded by WP_080054122.1 or WP_080057229.1 or WP_080057754.1.
- (R)-3-Hydroxydodecanoyl-[acyl-carrier protein] → H2O + Trans-Dodec-2-enoyl-[acyl-carrier protein] in the cytosol. 3-hydroxyacyl-[acyl-carrier-protein] dehydratase (n-C12:0) (EC 4.2.1.59), encoded by WP_080053852.1.
- H+ + NADH + Trans-Dodec-2-enoyl-[acyl-carrier protein] → Dodecanoyl-ACP (n-C12:0ACP) + NAD+ in the cytosol. Enoyl-[acyl-carrier-protein] reductase (NADH) (n-C12:0) (EC 2.3.1.-), encoded by WP_080054266.1.
- Dodecanoyl-ACP (n-C12:0ACP) + H+ + Malonyl-[acyl-carrier protein] → 3-Oxotetradecanoyl-[acyl-carrier protein] + Acyl carrier protein + CO2 in the cytosol. 3-oxoacyl-[acyl-carrier-protein] synthase (n-C14:0) (EC 2.3.1.86), encoded by WP_080053781.1 or WP_080053851.1 or WP_080054968.1 or WP_080059064.1 or WP_080059598.1.
- 3-Oxotetradecanoyl-[acyl-carrier protein] + H+ + NADPH ⇌ (R)-3-Hydroxytetradecanoyl-[acyl-carrier protein] + NADP+ in the cytosol. 3-oxoacyl-[acyl-carrier-protein] reductase (n-C14:0) (EC 2.3.1.86), encoded by WP_080054122.1 or WP_080057229.1 or WP_080057754.1.
- (R)-3-Hydroxytetradecanoyl-[acyl-carrier protein] → H2O + Trans-Tetradec-2-enoyl-[acyl-carrier protein] in the cytosol. 3-hydroxyacyl-[acyl-carrier-protein] dehydratase (n-C14:0) (EC 4.2.1.59), encoded by WP_080053852.1.
- H+ + NADH + Trans-Tetradec-2-enoyl-[acyl-carrier protein] → Myristoyl-ACP (n-C14:0ACP) + NAD+ in the cytosol. Enoyl-[acyl-carrier-protein] reductase (NADH) (n-C14:0) (EC 2.3.1.-), encoded by WP_080054266.1.
- H+ + Malonyl-[acyl-carrier protein] + Myristoyl-ACP (n-C14:0ACP) → 3-Oxohexadecanoyl-[acyl-carrier protein] + Acyl carrier protein + CO2 in the cytosol. 3-oxoacyl-[acyl-carrier-protein] synthase (n-C16:0) (EC 2.3.1.86), encoded by WP_080053781.1 or WP_080053851.1 or WP_080054968.1 or WP_080059064.1 or WP_080059598.1.
- 3-Oxohexadecanoyl-[acyl-carrier protein] + H+ + NADPH ⇌ R-3-hydroxypalmitoyl-[acyl-carrier protein] + NADP+ in the cytosol. 3-oxoacyl-[acyl-carrier-protein] reductase (n-C16:0) (EC 2.3.1.86), encoded by WP_080054122.1 or WP_080057229.1 or WP_080057754.1.
- R-3-hydroxypalmitoyl-[acyl-carrier protein] → H2O + Trans-Hexadec-2-enoyl-[acyl-carrier protein] in the cytosol. 3-hydroxyacyl-[acyl-carrier-protein] dehydratase (n-C16:0) (EC 4.2.1.59), encoded by WP_080053852.1.
- H+ + NADH + Trans-Hexadec-2-enoyl-[acyl-carrier protein] → NAD+ + Palmitoyl-ACP (n-C16:0ACP) in the cytosol. Enoyl-[acyl-carrier-protein] reductase (NADH) (n-C16:0) (EC 1.3.1.9), encoded by WP_080054266.1.
- H+ + Malonyl-[acyl-carrier protein] + Palmitoyl-ACP (n-C16:0ACP) → 3-Oxooctadecanoyl-[acyl-carrier protein] + Acyl carrier protein + CO2 in the cytosol. 3-oxoacyl-[acyl-carrier-protein] synthase (n-C18:0) (EC 2.3.1.41), encoded by WP_080053851.1 or WP_080054968.1 or WP_080059064.1 or WP_080059598.1.
- 3-Oxooctadecanoyl-[acyl-carrier protein] + H+ + NADPH ⇌ (R)-3-Hydroxyoctadecanoyl-[acyl-carrier protein] + NADP+ in the cytosol. 3-oxoacyl-[acyl-carrier-protein] reductase (n-C18:0) (EC 1.1.1.100), encoded by WP_080054122.1 or WP_080057229.1 or WP_080057754.1.
- (R)-3-Hydroxyoctadecanoyl-[acyl-carrier protein] → H2O + Trans-octadec-2-enoyl-[acyl-carrier protein] in the cytosol. 3-hydroxyacyl-[acyl-carrier-protein] dehydratase (n-C18:0) (EC 4.2.1.61), encoded by WP_080053852.1.
- H+ + NADH + Trans-octadec-2-enoyl-[acyl-carrier protein] → NAD+ + Octadecanoyl-ACP (n-C18:0ACP) in the cytosol. Enoyl-[acyl-carrier-protein] reductase (NADH) (n-C18:0) (EC 1.3.1.9), encoded by WP_080054266.1.
- H+ + NADPH + Trans-octadec-2-enoyl-[acyl-carrier protein] → NADP+ + Octadecanoyl-ACP (n-C18:0ACP) in the cytosol. Enoyl-[acyl-carrier-protein] reductase (NADPH) (n-C18:0) (EC 1.3.1.10), encoded by WP_080054266.1.
- Acyl carrier protein + ATP + Tetradecenoate (n-C14:1) → AMP + Diphosphate + Cis-tetradec-7-enoyl-[acyl-carrier protein] (n-C14:1) in the cytosol. Acyl-[acyl-carrier-protein] synthetase  (n-C14:1) (EC 6.2.1.20), no gene assigned.
- H+ + Malonyl-[acyl-carrier protein] + Cis-tetradec-7-enoyl-[acyl-carrier protein] (n-C14:1) → 3-oxo-cis-palm-9-eoyl-[acyl-carrier protein] + Acyl carrier protein + CO2 in the cytosol. 3-oxoacyl-[acyl-carrier-protein] synthase (n-C16:1) (EC 2.3.1.41), encoded by WP_080053851.1 or WP_080054968.1 or WP_080059064.1 or WP_080059598.1.
- 3-oxo-cis-palm-9-eoyl-[acyl-carrier protein] + H+ + NADPH → (R)-3-hydroxy-cis-palm-9-eoyl-[acyl-carrier protein] + NADP+ in the cytosol. 3-oxoacyl-[acyl-carrier-protein] reductase (n-C16:1) (EC 1.1.1.100), encoded by WP_080054122.1 or WP_080057229.1 or WP_080057754.1.
- (R)-3-hydroxy-cis-palm-9-eoyl-[acyl-carrier protein] → H2O + Trans-3-cis-9-palmitoleoyl-[acyl-carrier protein] in the cytosol. 3-hydroxyacyl-[acyl-carrier-protein] dehydratase (n-C16:1) (EC 4.2.1.61), encoded by WP_080053852.1.
- H+ + NADH + Trans-3-cis-9-palmitoleoyl-[acyl-carrier protein] → Cis-hexadec-9-enoyl-[acyl-carrier protein] (n-C16:1) + NAD+ in the cytosol. Enoyl-[acyl-carrier-protein] reductase (NADH) (n-C16:1) (EC 1.3.1.9), encoded by WP_080054266.1.
- H+ + Cis-hexadec-9-enoyl-[acyl-carrier protein] (n-C16:1) + Malonyl-[acyl-carrier protein] → 3-oxo-cis-vacc-11-enoyl-[acyl-carrier protein] + Acyl carrier protein + CO2 in the cytosol. 3-oxoacyl-[acyl-carrier-protein] synthase (n-C18:1) (EC 2.3.1.179), encoded by WP_080054968.1 or WP_080059064.1 or WP_080059598.1.
- 3-oxo-cis-vacc-11-enoyl-[acyl-carrier protein] + H+ + NADPH → (R)-3-hydroxy-cis-vacc-11-enoyl-[acyl-carrier protein] + NADP+ in the cytosol. 3-oxoacyl-[acyl-carrier-protein] reductase (n-C18:1) (EC 1.1.1.100), encoded by WP_080054122.1 or WP_080057229.1 or WP_080057754.1.
- (R)-3-hydroxy-cis-vacc-11-enoyl-[acyl-carrier protein] → H2O + Trans-3-cis-11-vacceoyl-[acyl-carrier protein] in the cytosol. 3-hydroxyacyl-[acyl-carrier-protein] dehydratase (n-C18:1) (EC 4.2.1.61), encoded by WP_080053852.1.
- H+ + NADH + Trans-3-cis-11-vacceoyl-[acyl-carrier protein] → NAD+ + Cis-octadec-11-enoyl-[acyl-carrier protein] (n-C18:1) in the cytosol. Enoyl-[acyl-carrier-protein] reductase (NADH) (n-C18:1) (EC 1.3.1.9), encoded by WP_080054266.1.
- H+ + NADPH + Trans-3-cis-11-vacceoyl-[acyl-carrier protein] → NADP+ + Cis-octadec-11-enoyl-[acyl-carrier protein] (n-C18:1) in the cytosol. Enoyl-[acyl-carrier-protein] reductase (NADPH) (n-C18:1) (EC 1.3.1.10), encoded by WP_080054266.1.
- Acyl carrier protein + ATP + Dodecanoate (n-C12:0) → AMP + Dodecanoyl-ACP (n-C12:0ACP) + Diphosphate in the cytosol. Acyl-[acyl-carrier-protein] synthetase  (n-C12:0) (EC 6.2.1.), no gene assigned.
- Dodecanoyl-ACP (n-C12:0ACP) + H2O → Acyl carrier protein + Dodecanoate (n-C12:0) + H+ in the cytosol. Fatty-acyl-ACP hydrolase (EC 3.1.2.21), encoded by WP_080056582.1.
- Acyl carrier protein + ATP + Decanoate (n-C10:0) → AMP + Decanoyl-ACP (n-C10:0ACP) + Diphosphate in the cytosol. Acyl-[acyl-carrier-protein] synthetase  (n-C10:0) (EC 6.2.1.20), no gene assigned.
- Decanoyl-ACP (n-C10:0ACP) + H2O → Acyl carrier protein + Decanoate (n-C10:0) + H+ in the cytosol. Fatty-acyl-ACP hydrolase (EC 3.1.2.21), encoded by WP_080056582.1.
- Acyl carrier protein + ATP + Octanoate (n-C8:0) → AMP + Octanoyl-ACP (n-C8:0ACP) + Diphosphate in the cytosol. Acyl-[acyl-carrier-protein] synthetase  (n-C8:0) (EC 6.2.1.), no gene assigned.
- H2O + Octanoyl-ACP (n-C8:0ACP) → Acyl carrier protein + H+ + Octanoate (n-C8:0) in the cytosol. Fatty-acyl-ACP hydrolase (EC 3.1.2.21), encoded by WP_080056582.1.
- H2O + Cis-hexadec-9-enoyl-[acyl-carrier protein] (n-C16:1) → Acyl carrier protein + H+ + Hexadecenoate (n-C16:1) in the cytosol. Fatty-acyl-ACP hydrolase (EC 3.1.2.14), encoded by WP_080056582.1.
- H+ + NADPH + Trans-3-cis-9-palmitoleoyl-[acyl-carrier protein] → Cis-hexadec-9-enoyl-[acyl-carrier protein] (n-C16:1) + NADP+ in the cytosol. Enoyl-[acyl-carrier-protein] reductase (NADPH) (n-C16:1) (EC 1.3.1.10), encoded by WP_080054266.1.
- H2O + Cis-tetradec-7-enoyl-[acyl-carrier protein] (n-C14:1) → Acyl carrier protein + H+ + Tetradecenoate (n-C14:1) in the cytosol. Fatty-acyl-ACP hydrolase (EC 3.1.2.14), encoded by WP_080056582.1.
- H2O + Palmitoyl-ACP (n-C16:0ACP) → Acyl carrier protein + H+ + Hexadecanoate (n-C16:0) in the cytosol. Fatty-acyl-ACP hydrolase (EC 3.1.2.14), encoded by WP_080056582.1.
- H+ + NADPH + Trans-Hexadec-2-enoyl-[acyl-carrier protein] → NADP+ + Palmitoyl-ACP (n-C16:0ACP) in the cytosol. Enoyl-[acyl-carrier-protein] reductase (NADPH) (n-C16:0) (EC 1.3.1.10), encoded by WP_080054266.1.
- H2O + Myristoyl-ACP (n-C14:0ACP) → Acyl carrier protein + H+ + Tetradecanoate (n-C14:0) in the cytosol. Fatty-acyl-ACP hydrolase (EC 3.1.2.14), encoded by WP_080056582.1.
- H+ + NADPH + Trans-Tetradec-2-enoyl-[acyl-carrier protein] → Myristoyl-ACP (n-C14:0ACP) + NADP+ in the cytosol. Enoyl-[acyl-carrier-protein] reductase (NADPH) (n-C14:0) (EC 2.3.1.86), encoded by WP_080054266.1.
- H+ + NADPH + Trans-Dodec-2-enoyl-[acyl-carrier protein] → Dodecanoyl-ACP (n-C12:0ACP) + NADP+ in the cytosol. Enoyl-[acyl-carrier-protein] reductase (NADPH) (n-C12:0) (EC 2.3.1.86), encoded by WP_080054266.1.
- H+ + NADPH + Trans-Dec-2-enoyl-[acyl-carrier protein] → Decanoyl-ACP (n-C10:0ACP) + NADP+ in the cytosol. Enoyl-[acyl-carrier-protein] reductase (NADPH) (n-C10:0) (EC 2.3.1.86), encoded by WP_080054266.1.
- Trans-Dec-2-enoyl-[acyl-carrier protein] ⇌ Cis-dec-3-enoyl-[acyl-carrier protein] (n-C10:1) in the cytosol. Trans-2-decenoyl-ACP isomerase, encoded by WP_080053852.1.
- Cis-dec-3-enoyl-[acyl-carrier protein] (n-C10:1) + H+ + Malonyl-[acyl-carrier protein] → 3-oxo-cis-dodec-5-enoyl-[acyl-carrier protein] + Acyl carrier protein + CO2 in the cytosol. 3-oxoacyl-[acyl-carrier-protein] synthase (n-C12:1) (EC 2.3.1.41), encoded by WP_080053851.1 or WP_080054968.1 or WP_080059064.1 or WP_080059598.1.
- 3-oxo-cis-dodec-5-enoyl-[acyl-carrier protein] + H+ + NADPH → (R)-3-hydroxy-cis-dodec-5-enoyl-[acyl-carrier protein] + NADP+ in the cytosol. 3-oxoacyl-[acyl-carrier-protein] reductase (n-C12:1) (EC 1.1.1.100), encoded by WP_080054122.1 or WP_080057229.1 or WP_080057754.1.
- (R)-3-hydroxy-cis-dodec-5-enoyl-[acyl-carrier protein] → H2O + Trans-3-cis-5-dodecenoyl-[acyl-carrier protein] in the cytosol. 3-hydroxyacyl-[acyl-carrier-protein] dehydratase (n-C12:1) (EC 4.2.1.61), encoded by WP_080053852.1.
- H+ + NADH + Trans-3-cis-5-dodecenoyl-[acyl-carrier protein] → Cis-dodec-5-enoyl-[acyl-carrier protein] (n-C12:1) + NAD+ in the cytosol. Enoyl-[acyl-carrier-protein] reductase (NADH) (n-C12:1) (EC 1.3.1.9), encoded by WP_080054266.1.
- Cis-dodec-5-enoyl-[acyl-carrier protein] (n-C12:1) + H+ + Malonyl-[acyl-carrier protein] → 3-oxo-cis-myristol-7-eoyl-[acyl-carrier protein] + Acyl carrier protein + CO2 in the cytosol. 3-oxoacyl-[acyl-carrier-protein] synthase (n-C14:1) (EC 2.3.1.41), encoded by WP_080053851.1 or WP_080054968.1 or WP_080059064.1 or WP_080059598.1.
- 3-oxo-cis-myristol-7-eoyl-[acyl-carrier protein] + H+ + NADPH → (R)-3-hydroxy-cis-myristol-7-eoyl-[acyl-carrier protein] + NADP+ in the cytosol. 3-oxoacyl-[acyl-carrier-protein] reductase (n-C14:1) (EC 1.1.1.100), encoded by WP_080054122.1 or WP_080057229.1 or WP_080057754.1.
- (R)-3-hydroxy-cis-myristol-7-eoyl-[acyl-carrier protein] → H2O + Trans-3-cis-7-myristoleoyl-[acyl-carrier protein] in the cytosol. 3-hydroxyacyl-[acyl-carrier-protein] dehydratase (n-C14:1) (EC 4.2.1.61), encoded by WP_080053852.1.
- H+ + NADH + Trans-3-cis-7-myristoleoyl-[acyl-carrier protein] → NAD+ + Cis-tetradec-7-enoyl-[acyl-carrier protein] (n-C14:1) in the cytosol. Enoyl-[acyl-carrier-protein] reductase (NADH) (n-C14:1) (EC 1.3.1.9), encoded by WP_080054266.1.
- H+ + NADPH + Trans-3-cis-7-myristoleoyl-[acyl-carrier protein] → NADP+ + Cis-tetradec-7-enoyl-[acyl-carrier protein] (n-C14:1) in the cytosol. Enoyl-[acyl-carrier-protein] reductase (NADPH) (n-C14:1) (EC 1.3.1.10), encoded by WP_080054266.1.
- H+ + NADPH + Trans-3-cis-5-dodecenoyl-[acyl-carrier protein] → Cis-dodec-5-enoyl-[acyl-carrier protein] (n-C12:1) + NADP+ in the cytosol. Enoyl-[acyl-carrier-protein] reductase (NADPH) (n-C12:1) (EC 1.3.1.10), encoded by WP_080054266.1.
- H+ + NADPH + Trans-Oct-2-enoyl-[acyl-carrier protein] → NADP+ + Octanoyl-ACP (n-C8:0ACP) in the cytosol. Enoyl-[acyl-carrier-protein] reductase (NADPH) (n-C8:0) (EC 2.3.1.86), encoded by WP_080054266.1.
- H+ + NADPH + Trans-Hex-2-enoyl-[acyl-carrier protein] → Hexanoyl-ACP (n-C6:0ACP) + NADP+ in the cytosol. Enoyl-[acyl-carrier-protein] reductase (NADPH) (n-C6:0) (EC 2.3.1.86), encoded by WP_080054266.1.
- But-2-enoyl-[acyl-carrier protein] + H+ + NADPH → Butyryl-ACP (n-C4:0ACP) + NADP+ in the cytosol. Enoyl-[acyl-carrier-protein] reductase (NADPH) (n-C4:0) (EC 2.3.1.86), encoded by WP_080054266.1.
- 2 D-Alanine + ATP ⇌ ADP + D-Alanyl-D-alanine + H+ + Phosphate in the cytosol. D-alanine-D-alanine ligase (reversible) (EC 6.3.2.4), encoded by WP_080059967.1.
- D-Alanyl-D-alanine + ATP + UDP-N-acetylmuramoyl-L-alanyl-D-gamma-glutamyl-meso-2,6-diaminopimelate → ADP + H+ + Phosphate + UDP-N-acetylmuramoyl-L-alanyl-D-glutamyl-meso-2,6-diaminopimeloyl-D-alanyl-D-alanine in the cytosol. UDP-N-acetylmuramoyl-L-alanyl-D-glutamyl-meso-2,6-diaminopimeloyl-D-alanyl-D-alanine synthetase (EC 6.3.2.10), encoded by WP_080058079.1.
- Undecaprenyl phosphate + UDP-N-acetylmuramoyl-L-alanyl-D-glutamyl-meso-2,6-diaminopimeloyl-D-alanyl-D-alanine → Undecaprenyl-diphospho-N-acetylmuramoyl-L-alanyl-D-glutamyl-meso-2,6-diaminopimeloyl-D-alanyl-D-alanine + UMP in the cytosol. Phospho-N-acetylmuramoyl-pentapeptide-transferase (meso-2,6-diaminopimelate) (EC 2.7.8.13), encoded by WP_080058868.1.
- UDP-N-acetyl-D-glucosamine + Undecaprenyl-diphospho-N-acetylmuramoyl-L-alanyl-D-glutamyl-meso-2,6-diaminopimeloyl-D-alanyl-D-alanine → H+ + Undecaprenyl-diphospho-N-acetylmuramoyl-(N-acetylglucosamine)-L-ala-D-glu-meso-2,6-diaminopimeloyl-D-ala-D-ala + UDP in the cytosol. UDP-N-acetylglucosamine-N-acetylmuramyl-(pentapeptide)pyrophosphoryl-undecaprenol N-acetylglucosamine transferase (EC 2.4.1.227), encoded by WP_080056168.1 or WP_080058877.1.
- Ethanolamine → Acetaldehyde + Ammonium in the cytosol. Ethanolamine ammonia-lyase (EC 4.3.1.7), encoded by WP_080057746.1 and WP_080060038.1.
- ATP [cytosol] + CoA [cytosol] + Decanoate (n-C10:0) [periplasm] + H+ [periplasm] → AMP [cytosol] + Decanoyl-CoA (n-C10:0CoA) [cytosol] + H+ [cytosol] + Diphosphate [cytosol]. Fatty-acid-CoA ligase (decanoate transport via vectoral Co-A coupling), encoded by WP_080054749.1 or WP_080056259.1 or WP_080057061.1 or WP_080059192.1.
- ATP [cytosol] + CoA [cytosol] + Dodecanoate (n-C12:0) [periplasm] + H+ [periplasm] → AMP [cytosol] + Dodecanoyl-CoA (n-C12:0CoA) [cytosol] + H+ [cytosol] + Diphosphate [cytosol]. Fatty-acid-CoA ligase (dodecanoate transport via vectoral Co-A coupling), encoded by WP_080054749.1 or WP_080056259.1 or WP_080057061.1 or WP_080059192.1.
- ATP [cytosol] + CoA [cytosol] + H+ [periplasm] + Tetradecanoate (n-C14:0) [periplasm] → AMP [cytosol] + H+ [cytosol] + Diphosphate [cytosol] + Tetradecanoyl-CoA (n-C14:0CoA) [cytosol]. Fatty-acid-CoA ligase (tetradecanoate transport via vectoral Co-A coupling), encoded by WP_080054749.1 or WP_080056259.1 or WP_080057061.1 or WP_080059192.1.
- H2O + Tetradecanoyl-CoA (n-C14:0CoA) → CoA + H+ + Tetradecanoate (n-C14:0) in the cytosol. Fatty-acid-CoA thioesterase (tetradecanoate) (EC 3.1.2.2), encoded by WP_080058107.1.
- ATP [cytosol] + CoA [cytosol] + H+ [periplasm] + Tetradecenoate (n-C14:1) [periplasm] → AMP [cytosol] + H+ [cytosol] + Diphosphate [cytosol] + Tetradecenoyl-CoA (n-C14:1CoA) [cytosol]. Fatty-acid-CoA ligase (tetradecenoate transport via vectoral Co-A coupling), encoded by WP_080054749.1 or WP_080056259.1 or WP_080057061.1 or WP_080059192.1.
- ATP [cytosol] + CoA [cytosol] + H+ [periplasm] + Hexadecanoate (n-C16:0) [periplasm] → AMP [cytosol] + H+ [cytosol] + Palmitoyl-CoA (n-C16:0CoA) [cytosol] + Diphosphate [cytosol]. Fatty-acid-CoA ligase (hexadecanoate transport via vectoral Co-A coupling), encoded by WP_080054749.1 or WP_080056259.1 or WP_080057061.1 or WP_080059192.1.
- H2O + Palmitoyl-CoA (n-C16:0CoA) → CoA + H+ + Hexadecanoate (n-C16:0) in the cytosol. Fatty-acid-CoA thioesterase (hexadecanoate) (EC 3.1.2.22), encoded by WP_080058107.1.
- ATP [cytosol] + CoA [cytosol] + H+ [periplasm] + Hexadecenoate (n-C16:1) [periplasm] → AMP [cytosol] + H+ [cytosol] + Hexadecenoyl-CoA (n-C16:1CoA) [cytosol] + Diphosphate [cytosol]. Fatty-acid-CoA ligase (hexadecenoate transport via vectoral Co-A coupling), encoded by WP_080054749.1 or WP_080056259.1 or WP_080057061.1 or WP_080059192.1.
- H2O + Hexadecenoyl-CoA (n-C16:1CoA) → CoA + H+ + Hexadecenoate (n-C16:1) in the cytosol. Fatty-acid-CoA thioesterase (hexadecenoate), encoded by WP_080058107.1.
- ATP [cytosol] + CoA [cytosol] + H+ [periplasm] + Octadecanoate (n-C18:0) [periplasm] → AMP [cytosol] + H+ [cytosol] + Diphosphate [cytosol] + Stearoyl-CoA (n-C18:0CoA) [cytosol]. Fatty-acid-CoA ligase (octadecanoate transport via vectoral Co-A coupling), encoded by WP_080054749.1 or WP_080056259.1 or WP_080057061.1 or WP_080059192.1.
- ATP [cytosol] + CoA [cytosol] + H+ [periplasm] + Octadecenoate (n-C18:1) [periplasm] → AMP [cytosol] + H+ [cytosol] + Octadecenoyl-CoA (n-C18:1CoA) [cytosol] + Diphosphate [cytosol]. Fatty-acid-CoA ligase (octadecenoate transport via vectoral Co-A coupling), encoded by WP_080054749.1 or WP_080056259.1 or WP_080057061.1 or WP_080059192.1.
- ATP [cytosol] + CoA [cytosol] + H+ [periplasm] + Hexanoate (n-C6:0) [periplasm] → AMP [cytosol] + H+ [cytosol] + Hexanoyl-CoA (n-C6:0CoA) [cytosol] + Diphosphate [cytosol]. Fatty-acid-CoA ligase (hexanoate transport via vectoral Co-A coupling), encoded by WP_080054749.1 or WP_080056259.1 or WP_080057061.1 or WP_080059192.1.
- ATP [cytosol] + CoA [cytosol] + H+ [periplasm] + Octanoate (n-C8:0) [periplasm] → AMP [cytosol] + H+ [cytosol] + Octanoyl-CoA (n-C8:0CoA) [cytosol] + Diphosphate [cytosol]. Fatty-acid-CoA ligase (octanoate transport via vectoral Co-A coupling), encoded by WP_080054749.1 or WP_080056259.1 or WP_080057061.1 or WP_080059192.1.
- Acetyl-CoA + D-Glucosamine 1-phosphate → N-Acetyl-D-glucosamine 1-phosphate + CoA + H+ in the cytosol. Glucosamine-1-phosphate N-acetyltransferase (EC 2.3.1.157), encoded by WP_080053741.1 or WP_080054085.1 or WP_080056249.1.
- N-Acetyl-D-glucosamine 1-phosphate + H+ + UTP → Diphosphate + UDP-N-acetyl-D-glucosamine in the cytosol. UDP-N-acetylglucosamine diphosphorylase (EC 2.7.7.23), encoded by WP_080053741.1 or WP_080054085.1 or WP_080056249.1.
- Phosphoenolpyruvate + UDP-N-acetyl-D-glucosamine → Phosphate + UDP-N-acetyl-3-O-(1-carboxyvinyl)-D-glucosamine in the cytosol. UDP-N-acetylglucosamine 1-carboxyvinyltransferase (EC 2.5.1.7), encoded by WP_080054531.1.
- H+ + NADPH + UDP-N-acetyl-3-O-(1-carboxyvinyl)-D-glucosamine → NADP+ + UDP-N-acetylmuramate in the cytosol. UDP-N-acetylenolpyruvoylglucosamine reductase (EC 1.3.1.98), encoded by WP_080053776.1.
- L-Alanine + ATP + UDP-N-acetylmuramate → ADP + H+ + Phosphate + UDP-N-acetylmuramoyl-L-alanine in the cytosol. UDP-N-acetylmuramoyl-L-alanine synthetase (EC 6.3.2.8), encoded by WP_080058878.1 or WP_080059689.1.
- ATP + D-Glutamate + UDP-N-acetylmuramoyl-L-alanine → ADP + H+ + Phosphate + UDP-N-acetylmuramoyl-L-alanyl-D-glutamate in the cytosol. UDP-N-acetylmuramoyl-L-alanyl-D-glutamate synthetase (EC 6.3.2.9), encoded by WP_080058875.1.
- Meso-2,6-Diaminoheptanedioate + ATP + UDP-N-acetylmuramoyl-L-alanyl-D-glutamate → ADP + H+ + Phosphate + UDP-N-acetylmuramoyl-L-alanyl-D-gamma-glutamyl-meso-2,6-diaminopimelate in the cytosol. UDP-N-acetylmuramoyl-L-alanyl-D-glutamyl-meso-2,6-diaminopimelate synthetase (EC 6.3.2.13), encoded by WP_080058867.1.
- CTP + D-Glucose 1-phosphate + H+ ⇌ Diphosphate + CDP-glucose in the cytosol. Alpha-D-glucose cytidylyltransferase (EC 2.7.7.33), encoded by WP_080059057.1.
- CDP-glucose → H2O + CDP-4-dehydro-6-deoxy-D-glucose in the cytosol. CDP glucose 4 6 dehydratase (EC 4.2.1.45), no gene assigned.
- H+ + NADH + CDP-4-dehydro-6-deoxy-D-glucose → H2O + NAD+ + CDP-4-dehydro-3-6-dideoxy-D-glucose in the cytosol. CDP 4 dehydro 6 deoxyglucose reductase, no gene assigned.
- H+ + NADH + CDP-4-dehydro-3-6-dideoxy-D-glucose → NAD+ + CDP-abequose in the cytosol. CDP abequose synthase, no gene assigned.
- CDP-abequose + Undecaprenyl diphosphate galactose-rhamnose-mannose → CDP + H+ + Undecaprenyl diphosphate galactose-rhamnose-mannose-abequose in the cytosol. Abequosyl transferase, no gene assigned.
- Acetyl-CoA + Undecaprenyl diphosphate galactose-rhamnose-mannose-abequose → CoA + Undecaprenyl diphosphate galactose-rhamnose-mannose-abequose-acetyl in the cytosol. O-antigen Acetyl-Transferase, no gene assigned.
- DTTP + D-Glucose 1-phosphate + H+ → DTDPglucose + Diphosphate in the cytosol. Glucose-1-phosphate thymidylyltransferase (EC 2.7.7.24), encoded by WP_080054177.1 or WP_080056080.1 or WP_080059057.1.
- DTDPglucose → DTDP-4-dehydro-6-deoxy-D-glucose + H2O in the cytosol. DTDPglucose 4,6-dehydratase (EC 4.2.1.46), encoded by WP_020601086.1 or WP_080055781.1 or WP_080056079.1 or WP_080059537.1 or WP_080059979.1 or WP_080060121.1.
- DTDP-4-dehydro-6-deoxy-D-glucose → DTDP-4-dehydro-6-deoxy-L-mannose in the cytosol. DTDP-4-dehydrorhamnose 3,5-epimerase (EC 5.1.3.13), encoded by WP_080054905.1.
- DTDP-4-dehydro-6-deoxy-L-mannose + H+ + NADPH → DTDP-L-rhamnose + NADP+ in the cytosol. DTDP-4-dehydrorhamnose reductase (EC 1.1.1.133), encoded by WP_080058912.1.
- DTDP-L-rhamnose + Undecaprenyl diphosphate galactose → DTDP + H+ + Undecaprenyl diphosphate galactose-rhamnose in the cytosol. Rhamnosyl transferase, no gene assigned.
- GDP-D-mannose + Undecaprenyl diphosphate galactose-rhamnose → GDP + H+ + Undecaprenyl diphosphate galactose-rhamnose-mannose in the cytosol. Mannosyl transferase, no gene assigned.
- D-Glucose 1-phosphate + H+ + UTP → Diphosphate + UDPglucose in the cytosol. UTP-glucose-1-phosphate uridylyltransferase (irreversible) (EC 2.7.7.9), encoded by WP_080057852.1 or WP_080058751.1 or WP_080058752.1.
- H2O + 2 NAD+ + UDPglucose → 3 H+ + 2 NADH + UDP-D-glucuronate in the cytosol. UDPglucose 6-dehydrogenase (EC 1.1.1.22), encoded by WP_080058033.1.
- D-Fructose 6-phosphate + L-Glutamine → D-Glucosamine 6-phosphate + L-Glutamate in the cytosol. Glutamine-fructose-6-phosphate transaminase (EC 2.6.1.16), encoded by WP_080058436.1 or WP_080058755.1.
- D-Glucosamine 1-phosphate ⇌ D-Glucosamine 6-phosphate in the cytosol. Phosphoglucosamine mutase (EC 5.4.2.10), no gene assigned.
- D-Glutamate ⇌ L-Glutamate in the cytosol. Glutamate racemase (EC 5.1.1.3), encoded by WP_080056191.1.
- H2O + 1D-myo-Inositol 1-phosphate → Myo-Inositol + Phosphate in the cytosol. Myo-inositol 1-phosphatase (EC 3.1.3.25), encoded by WP_080056700.1.
- H2O + Undecaprenyl diphosphate → H+ + Phosphate + Undecaprenyl phosphate in the cytosol. Undecaprenyl-diphosphatase, encoded by WP_080055623.1.
- 2 H+ + Undecaprenyl phosphate + UDPgalactose → UMP + Undecaprenyl diphosphate galactose in the cytosol. Undecaprenol-phosphate galactosephosphotransferase, no gene assigned.
- Undecaprenyl phosphate + Uridine 5''-diphospho-{beta}-4-deoxy-4-amino-L-arabinose → Undecaprenyl phosphate-4-amino-4-deoxy-L-arabinose + UDP in the cytosol. Undecaprenyl phosphate 4-amino-4-deoxy L-arabinose synthase, encoded by WP_080058593.1 or WP_080058704.1.
- H2O + Undecaprenyl diphosphate → H+ + Phosphate + Undecaprenyl phosphate in the extracellular space. Undecaprenyl-diphosphatase (periplasm), encoded by WP_080055623.1.
- GDP-D-mannose + H2O → GMP + 2 H+ + D-Mannose 1-phosphate in the cytosol. GDP-mannose phyrophosphatase (EC 3.6.1.21), encoded by WP_080057402.1.
- GDP + H+ + D-Mannose 1-phosphate → GDP-D-mannose + Phosphate in the cytosol. Mannose-1-phosphate guanylyltransferase (GDP) (EC 2.7.7.22), encoded by WP_080059525.1.

Genes: WP_080053852.1, WP_080054122.1, WP_080057229.1, WP_080057754.1, WP_080053781.1, WP_080053851.1, WP_080054968.1, WP_080059064.1, WP_080059598.1, WP_080059967.1, WP_080054266.1, WP_080057746.1, WP_080060038.1, WP_080056582.1, WP_080058107.1, WP_080054749.1, WP_080056259.1, WP_080057061.1, WP_080059192.1, WP_080053741.1, WP_080054085.1, WP_080056249.1, WP_080059057.1, WP_080054177.1, WP_080056080.1, WP_080057852.1, WP_080058751.1, WP_080058752.1, WP_080057402.1, WP_080058436.1, WP_080058755.1, WP_080056191.1, WP_080059525.1, WP_080056700.1, WP_080058868.1, WP_080054905.1, WP_080058912.1, WP_020601086.1, WP_080055781.1, WP_080056079.1, WP_080059537.1, WP_080059979.1, WP_080060121.1, WP_080058867.1, WP_080054531.1, WP_080056168.1, WP_080058877.1, WP_080058875.1, WP_080058878.1, WP_080059689.1, WP_080053776.1, WP_080055623.1, WP_080058033.1, WP_080058079.1, WP_080058593.1, WP_080058704.1